Menaquinone biosynthesis in Natrinema gari JCM 14663

Class: Quinol/quinone metabolism. Proteins placed by automatic annotation (unreviewed entries).

Sub-pathway: menaquinol from 1,4-dihydroxy-2-naphthoate
Step 1 of 2: 1,4-dihydroxy-2-naphthoate polyprenyltransferase (EC 2.5.1.74). Genes: menA (C486_18344, L9YPI7)
  an all-trans-polyprenyl diphosphate + 1,4-dihydroxy-2-naphthoate + H(+) = a 2-demethylmenaquinol + CO2 + diphosphate [RHEA:26478]

Not placed at a step:
Member: o-succinylbenzoate synthase (EC 4.2.1.113). Genes: menC (C486_18339, L9YPV0)
  (1R,6R)-6-hydroxy-2-succinyl-cyclohexa-2,4-diene-1-carboxylate = 2-succinylbenzoate + H2O [RHEA:10196]
Member: 2-succinyl-5-enolpyruvyl-6-hydroxy-3-cyclohexene-1-carboxylic-acid synthase (EC 2.2.1.9). Genes: menD (C486_18054, L9YQH0)
  isochorismate + 2-oxoglutarate + H(+) = 5-enolpyruvoyl-6-hydroxy-2-succinyl-cyclohex-3-ene-1-carboxylate + CO2 [RHEA:25593]
Member: 1,4-dihydroxy-2-naphthoyl-CoA synthase (EC 4.1.3.36). Genes: menB (C486_18354, L9YRQ3)
  2-succinylbenzoyl-CoA + H(+) = 1,4-dihydroxy-2-naphthoyl-CoA + H2O [RHEA:26562]
